# SETDB1
Organism: Homo sapiens

Predicted complexes listed under this subunit:
SETDB1, ARL14EP [hu.MAP]
SETDB1, ATF7IP, ARL14EP [hu.MAP3]
SETDB1, ATF7IP2, ATF7IP [hu.MAP3]
SETDB1, ATF7IP, ARL14EP, MCUB [hu.MAP]
SETDB1, ATF7IP, MCUB [hu.MAP, hu.MAP2]
SETDB1, ATF7IP, ARL14EP, CDY2A [hu.MAP3]
PRC1, HSF2BP, SETDB1, ATF7IP2, ATF7IP, ARL14EP, STRA6, CDY2A [hu.MAP3]